# N4bp2
Organism: Rattus norvegicus (translated from human by orthology)
Evidence: text mining, prediction, high-throughput screens or automatic expansion of pathway diagrams; not curated as such by hand
Identifier: A0A8I6GHF3

Text-mined or predicted regulation:
- Transcription factors without a cited paper, each regulates transcription of N4bp2: A0A8I5ZMQ8 [ENCODE-proximal, PAZAR, DoRothEA confidence D]; E2f4, Esr1, Ets1, Fos, Foxa1, Foxp1, Gata3, Runx1, Tfap2c [PAZAR, DoRothEA confidence D]; E2f6, Rad21, Zbtb7a [ENCODE-proximal]; Hnf4a [HOCOMOCO, JASPAR, PAZAR, DoRothEA confidence C]; Kmt2a, Tbp, Znf740 [ReMap, DoRothEA confidence D]